A KEGG organism pathway
Organism: Janibacter limosus (Prokaryotes > Bacteria > Actinomycetota > Janibacter)
Projected from a reference pathway through KEGG orthologs, so not all of it need apply to this organism.
Only part of this genome's gene assignments is listed here.

Reactions
UDP-N-acetyl-alpha-D-glucosamine => UDP-N-acetyl-3-(1-carboxyvinyl)-D-glucosamine. Phosphoenolpyruvate + UDP-N-acetyl-alpha-D-glucosamine <=> UDP-N-acetyl-3-(1-carboxyvinyl)-D-glucosamine + Orthophosphate (R00660, EC 2.5.1.7). Catalysed by UDP-N-acetylglucosamine 1-carboxyvinyltransferase: EXU32_07655.
UDP-N-acetyl-3-(1-carboxyvinyl)-D-glucosamine => UDP-N-acetylmuramate. UDP-N-acetylmuramate + NAD+ <=> UDP-N-acetyl-3-(1-carboxyvinyl)-D-glucosamine + NADH + H+ (R03191, EC 1.3.1.98). Catalysed by UDP-N-acetylmuramate dehydrogenase: EXU32_12230.
UDP-N-acetylmuramate => UDP-N-acetylmuramoyl-L-alanine. ATP + UDP-N-acetylmuramate + L-Alanine <=> ADP + Orthophosphate + UDP-N-acetylmuramoyl-L-alanine (R03193, EC 6.3.2.8). Catalysed by UDP-N-acetylmuramate--alanine ligase: EXU32_08825.
UDP-N-acetylmuramoyl-L-alanine => UDP-N-acetylmuramoyl-L-alanyl-D-glutamate. ATP + UDP-N-acetylmuramoyl-L-alanine + D-Glutamate <=> ADP + Orthophosphate + UDP-N-acetylmuramoyl-L-alanyl-D-glutamate (R02783, EC 6.3.2.9). Catalysed by UDP-N-acetylmuramoylalanine--D-glutamate ligase: EXU32_08840.
UDP-N-acetylmuramoyl-L-alanyl-gamma-D-glutamyl-L-lysine + D-Alanyl-D-alanine => UDPMurNAc(oyl-L-Ala-D-gamma-Glu-L-Lys-D-Ala-D-Ala). ATP + UDP-N-acetylmuramoyl-L-alanyl-gamma-D-glutamyl-L-lysine + D-Alanyl-D-alanine <=> ADP + Orthophosphate + UDPMurNAc(oyl-L-Ala-D-gamma-Glu-L-Lys-D-Ala-D-Ala) (R04573, EC 6.3.2.10). Catalysed by UDP-N-acetylmuramoyl-tripeptide--D-alanyl-D-alanine ligase: murF (EXU32_08850).
UDPMurNAc(oyl-L-Ala-D-gamma-Glu-L-Lys-D-Ala-D-Ala) + di-trans,poly-cis-Undecaprenyl phosphate => MurAc(oyl-L-Ala-D-gamma-Glu-L-Lys-D-Ala-D-Ala)-diphospho-undecaprenol. UDPMurNAc(oyl-L-Ala-D-gamma-Glu-L-Lys-D-Ala-D-Ala) + di-trans,poly-cis-Undecaprenyl phosphate <=> UMP + MurAc(oyl-L-Ala-D-gamma-Glu-L-Lys-D-Ala-D-Ala)-diphospho-undecaprenol (R05629, EC 2.7.8.13). Catalysed by phospho-N-acetylmuramoyl-pentapeptide-transferase: EXU32_08845.
MurAc(oyl-L-Ala-D-gamma-Glu-L-Lys-D-Ala-D-Ala)-diphospho-undecaprenol => Undecaprenyl-diphospho-N-acetylmuramoyl-(N-acetylglucosamine)-L-alanyl-gamma-D-glutamyl-L-lysyl-D-alanyl-D-alanine. MurAc(oyl-L-Ala-D-gamma-Glu-L-Lys-D-Ala-D-Ala)-diphospho-undecaprenol + UDP-N-acetyl-alpha-D-glucosamine <=> Undecaprenyl-diphospho-N-acetylmuramoyl-(N-acetylglucosamine)-L-alanyl-gamma-D-glutamyl-L-lysyl-D-alanyl-D-alanine + UDP (R05662, EC 2.4.1.227). Catalysed by UDP-N-acetylglucosamine--N-acetylmuramyl-(pentapeptide) pyrophosphoryl-undecaprenol N-acetylglucosamine transferase: murG (EXU32_08830), EXU32_14065.
Undecaprenyl-diphospho-N-acetylmuramoyl-(N-acetylglucosamine)-L-alanyl-gamma-D-glutamyl-L-lysyl-D-alanyl-D-alanine => Undecaprenyl-diphospho-N-acetylmuramoyl-(N-acetylglucosamine)-L-alanyl-D-isoglutaminyl-L-lysyl-D-alanyl-D-alanine. ATP + Undecaprenyl-diphospho-N-acetylmuramoyl-(N-acetylglucosamine)-L-alanyl-gamma-D-glutamyl-L-lysyl-D-alanyl-D-alanine + Ammonia <=> ADP + Orthophosphate + Undecaprenyl-diphospho-N-acetylmuramoyl-(N-acetylglucosamine)-L-alanyl-D-isoglutaminyl-L-lysyl-D-alanyl-D-alanine (R05030, EC 6.3.5.13). Catalysed by lipid II isoglutaminyl synthase (glutamine-hydrolysing): EXU32_02510; lipid II isoglutaminyl synthase (glutamine-hydrolysing): EXU32_02505.
UDP-N-acetylmuramoyl-L-alanyl-D-glutamate => UDP-N-acetylmuramoyl-L-alanyl-gamma-D-glutamyl-meso-2,6-diaminopimelate. ATP + UDP-N-acetylmuramoyl-L-alanyl-D-glutamate + meso-2,6-Diaminoheptanedioate <=> ADP + Orthophosphate + UDP-N-acetylmuramoyl-L-alanyl-gamma-D-glutamyl-meso-2,6-diaminopimelate (R02788, EC 6.3.2.13). Catalysed by UDP-N-acetylmuramoyl-L-alanyl-D-glutamate--2,6-diaminopimelate ligase: EXU32_08855.
UDP-N-acetylmuramoyl-L-alanyl-gamma-D-glutamyl-meso-2,6-diaminopimelate + D-Alanyl-D-alanine => UDP-N-acetylmuramoyl-L-alanyl-D-glutamyl-6-carboxy-L-lysyl-D-alanyl-D-alanine. ATP + UDP-N-acetylmuramoyl-L-alanyl-gamma-D-glutamyl-meso-2,6-diaminopimelate + D-Alanyl-D-alanine <=> ADP + Orthophosphate + UDP-N-acetylmuramoyl-L-alanyl-D-glutamyl-6-carboxy-L-lysyl-D-alanyl-D-alanine (R04617, EC 6.3.2.10). Catalysed by UDP-N-acetylmuramoyl-tripeptide--D-alanyl-D-alanine ligase: murF.
UDP-N-acetylmuramoyl-L-alanyl-D-glutamyl-6-carboxy-L-lysyl-D-alanyl-D-alanine + di-trans,poly-cis-Undecaprenyl phosphate => Undecaprenyl-diphospho-N-acetylmuramoyl-L-alanyl-D-glutamyl-meso-2,6-diaminopimeloyl-D-alanyl-D-alanine. UDP-N-acetylmuramoyl-L-alanyl-D-glutamyl-6-carboxy-L-lysyl-D-alanyl-D-alanine + di-trans,poly-cis-Undecaprenyl phosphate <=> UMP + Undecaprenyl-diphospho-N-acetylmuramoyl-L-alanyl-D-glutamyl-meso-2,6-diaminopimeloyl-D-alanyl-D-alanine (R05630, EC 2.7.8.13). Catalysed by phospho-N-acetylmuramoyl-pentapeptide-transferase: EXU32_08845.
Undecaprenyl-diphospho-N-acetylmuramoyl-L-alanyl-D-glutamyl-meso-2,6-diaminopimeloyl-D-alanyl-D-alanine => Undecaprenyl-diphospho-N-acetylmuramoyl-(N-acetylglucosamine)-L-alanyl-D-glutamyl-meso-2,6-diaminopimeloyl-D-alanyl-D-alanine. Undecaprenyl-diphospho-N-acetylmuramoyl-L-alanyl-D-glutamyl-meso-2,6-diaminopimeloyl-D-alanyl-D-alanine + UDP-N-acetyl-alpha-D-glucosamine <=> Undecaprenyl-diphospho-N-acetylmuramoyl-(N-acetylglucosamine)-L-alanyl-D-glutamyl-meso-2,6-diaminopimeloyl-D-alanyl-D-alanine + UDP (R05032, EC 2.4.1.227). Catalysed by UDP-N-acetylglucosamine--N-acetylmuramyl-(pentapeptide) pyrophosphoryl-undecaprenol N-acetylglucosamine transferase: murG, EXU32_14065.
UDP-N-acetyl-3-(1-carboxyvinyl)-D-glucosamine => UDP-N-acetylmuramate. UDP-N-acetylmuramate + NADP+ <=> UDP-N-acetyl-3-(1-carboxyvinyl)-D-glucosamine + NADPH + H+ (R03192, EC 1.3.1.98). Catalysed by UDP-N-acetylmuramate dehydrogenase: EXU32_12230.
D-Alanine <=> D-Alanyl-D-alanine. ATP + 2 D-Alanine <=> ADP + Orthophosphate + D-Alanyl-D-alanine (R01150, EC 6.3.2.4). Catalysed by D-alanine-D-alanine ligase: EXU32_09990.
trans,trans-Farnesyl diphosphate => di-trans,poly-cis-Undecaprenyl diphosphate. trans,trans-Farnesyl diphosphate + 8 Isopentenyl diphosphate <=> di-trans,poly-cis-Undecaprenyl diphosphate + 8 Diphosphate (R06447, EC 2.5.1.31). Catalysed by undecaprenyl diphosphate synthase: EXU32_04910.
di-trans,poly-cis-Undecaprenyl diphosphate => di-trans,poly-cis-Undecaprenyl phosphate. di-trans,poly-cis-Undecaprenyl diphosphate + H2O <=> di-trans,poly-cis-Undecaprenyl phosphate + Orthophosphate (R05627, EC 3.6.1.27). Catalysed by undecaprenyl-diphosphatase: EXU32_04225.

Other genes on the map
EXU32_08860: penicillin-binding protein 2 [K03587; EC 3.4.16.4]
ftsW (EXU32_08835): putative lipid II flippase FtsW [K03588; EC 2.4.99.28]
EXU32_15235: FtsW\/RodA\/SpoVE family cell cycle protein [K03588; EC 2.4.99.28]
EXU32_04250: penicillin-binding protein [K05515; EC 3.4.16.4]
EXU32_09285: rod shape-determining protein RodA [K05837; EC 2.4.99.28]
dacB (EXU32_01535): D-alanyl-D-alanine carboxypeptidase/D-alanyl-D-alanine-endopeptidase [K07259; EC 3.4.16.4, 3.4.21.-]

The pathway described above: Peptidoglycan biosynthesis - Janibacter limosus
KEGG pathway jli00550
Class: Metabolism > Glycan biosynthesis and metabolism

Peptidoglycan is a macromolecule made of long aminosugar strands cross-linked by short peptides. It forms the cell wall in bacteria surrounding the cytoplasmic membrane. The glycan strands are typically comprised of repeating N-acetylglucosamine (GlcNAc) and N-acetylmuramic acid (MurNAc) disaccharides. Each MurNAc is linked to a peptide of three to five amino acid residues. Disaccharide subunits are first assembled on the cytoplasmic side of the bacterial membrane on a polyisoprenoid anchor (lipid I and II). Polymerization of disaccharide subunits by transglycosylases and cross-linking of glycan strands by transpeptidases occur on the other side of the membrane. Bacterial cell wall biosynthesis inhibitors form a major class of antibiotics.
